D-Amino acid metabolism - Halosimplex pelagicum
KEGG pathway hpel00470
Organism: Halosimplex pelagicum (Prokaryotes > Archaea > Methanobacteriota > Halosimplex)
Derived from the reference map by orthology, which does not show that the pathway is active here.
Class: Metabolism > Metabolism of other amino acids

[Reactions]
2,5-Dioxopentanoate => 2-Oxoglutarate. 2,5-Dioxopentanoate + NADP+ + H2O <=> 2-Oxoglutarate + NADPH + H+ (R00264, EC 1.2.1.26). Catalysed by 2,5-dioxopentanoate dehydrogenase: HZS54_19300.
D-Glutamine => D-Glutamate. D-Glutamine + H2O <=> D-Glutamate + Ammonia (R01579, EC 3.5.1.2). Catalysed by phosphoribosylformylglycinamidine synthase subunit PurQ / glutaminase: purQ (HZS54_05095).
D-Glutamate => N-Acetyl-D-glutamate. D-Glutamate + Acetyl-CoA <=> N-Acetyl-D-glutamate + CoA (R13096, EC 2.3.1.-). Catalysed by D-glutamate N-acetyltransferase: HZS54_03550.
meso-2,6-Diaminoheptanedioate => L-Lysine. meso-2,6-Diaminoheptanedioate <=> L-Lysine + CO2 (R00451, EC 4.1.1.20). Catalysed by diaminopimelate decarboxylase: lysA (HZS54_09360).

[Compounds on the reference map, across all species]
Pyruvate; L-Glutamate; 2-Oxoglutarate; Oxaloacetate; Glycine; L-Alanine; L-Lysine; L-Aspartate; L-Arginine; L-Glutamine; L-Serine; L-Methionine; L-Ornithine; L-Phenylalanine; Acetaldehyde; L-Cysteine; D-Alanine; Putrescine; L-Histidine; L-Proline; Phenylpyruvate; L-Threonine; D-Glutamate; D-Aspartate; 5-Aminopentanoate; 2,5-Dioxopentanoate; D-Ornithine; N-Acetyl-L-glutamate; LL-2,6-Diaminoheptanedioate; meso-2,6-Diaminoheptanedioate; UDP-N-acetylmuramoyl-L-alanyl-D-glutamate; D-Lysine; D-Serine; D-Proline; D-Arginine; D-Cysteine; D-Glutamine; D-Threonine; D-Methionine; D-Alanyl-D-alanine; 5-Amino-2-oxopentanoic acid; Hydroxyproline; 4-Methylthio-2-oxobutanoic acid; Bacitracin; Cadaverine; D-Lombricine; 5-Oxo-D-proline; D-Phenylalanine; N-Phospho-D-lombricine; 6-Amino-2-oxohexanoate; 2-Amino-4-oxopentanoic acid; cis-4-Hydroxy-D-proline; 1-Pyrroline-2-carboxylate; 5-Guanidino-2-oxopentanoate; 5-D-Glutamyl-D-glutamyl-peptide; (2R,4S)-2,4-Diaminopentanoate; O-D-Alanyl-poly(ribitol phosphate); 1-Pyrroline-4-hydroxy-2-carboxylate; D-Alanyl-alanyl-poly(glycerolphosphate); (2R,5S)-2,5-Diaminohexanoate; N-Acetyl-D-phenylalanine; 2-Amino-5-oxohexanoate; Linatine; 2-Oxo-4-hydroxy-5-aminovalerate; Pyrrole-2-carboxylate; D-Histidine; Staphylopine; (2S)-2-Amino-4-{[(1R)-1-carboxy-2-(1H-imidazol-4-yl)ethyl]amino}butanoate; N-Acetyl-D-glutamate

[Related pathways]
Glycolysis / Gluconeogenesis; Citrate cycle (TCA cycle); Alanine, aspartate and glutamate metabolism; Glycine, serine and threonine metabolism; Cysteine and methionine metabolism; Lysine biosynthesis; Lysine degradation; Arginine and proline metabolism; Histidine metabolism; Phenylalanine metabolism; Pyruvate metabolism
